One subsystem of EMBL GEMs Lactobacillus sucicola DSM 21376 JCM 15457, a genome-scale metabolic model of Lactobacillus sucicola DSM 21376 JCM 15457: 3 reactions.
The model file names no subsystems; reactions are grouped by the subsystem or pathway that their identifiers have in BiGG, VMH, KEGG or MetaCyc, so a group may be only a fragment of its pathway.

- 3 H+ [cytosol] + Menaquinone 8 [cytosol] + Formate [periplasm] → Menaquinol 8 [cytosol] + CO2 [periplasm] + 2 H+ [periplasm]. Formate Dehydrogenase (menaquinone-8) (periplasm) 2 protons (EC 1.2.2.1), no gene assigned.
- 2 Fe3+ [extracellular space] + Ubiquinol [cytosol] → 2 Fe2+ [extracellular space] + 2 H+ [extracellular space] + Ubiquinone [cytosol]. Quinon:iron(III) oxidoreductase, no gene assigned.
- 2 H2 + NADP+ + Ferredoxin (oxidized form 4:2) ⇌ 3 H+ + NADPH + Ferredoxin (reduced form 4:2) in the cytosol. Ferredoxin NADPH linked hydrogenase, no gene assigned.

Subsystem: Energy Metabolism